# Pentose and glucuronate interconversions - Methanosarcina barkeri MS
KEGG pathway mby00040
Organism: Methanosarcina barkeri MS (Prokaryotes > Archaea > Methanobacteriota > Methanosarcina)
Genes are placed on KEGG's reference pathway by orthology. The organism may not use every step.
Class: Metabolism > Carbohydrate metabolism

## Reactions
* UDP-glucose <=> UDP-glucuronate. UDP-glucose + H2O + 2 NAD+ <=> UDP-glucuronate + 2 NADH + 2 H+ (R00286, EC 1.1.1.22). Catalysed by UDPglucose 6-dehydrogenase: MSBRM_3374.
* D-Glucose 1-phosphate => UDP-glucose. UTP + D-Glucose 1-phosphate <=> Diphosphate + UDP-glucose (R00289, EC 2.7.7.9). Catalysed by UTP--glucose-1-phosphate uridylyltransferase: MSBRM_1436, MSBRM_3375.
* 2,5-Dioxopentanoate => 2-Oxoglutarate. 2,5-Dioxopentanoate + NAD+ + H2O <=> 2-Oxoglutarate + NADH + H+ (R11768, EC 1.2.1.-). Catalysed by alpha-ketoglutaric semialdehyde dehydrogenase: MSBRM_1238.
* D-Ribulose 1-phosphate <=> Glycerone phosphate + Glycolaldehyde (R12696, EC 4.1.2.17). Catalysed by L-fuculose-phosphate aldolase: MSBRM_0348.
